Pathway: Ascorbate and aldarate metabolism - Hymenobacter cellulosivorans
KEGG pathway hcf00053
Organism: Hymenobacter cellulosivorans (Prokaryotes > Bacteria > Bacteroidota > Hymenobacter)
Projected from a reference pathway through KEGG orthologs, so not all of it need apply to this organism.
Class: Metabolism > Carbohydrate metabolism

UDP-GlcA/GalA biosynthesis, UDP-Glc => UDP-GlcA => UDP-GalA (module M00999, complete in this genome)
(1) UDP-glucose => UDP-glucuronate. UDP-glucose + H2O + 2 NAD+ <=> UDP-glucuronate + 2 NADH + 2 H+ (R00286, EC 1.1.1.22). Catalysed by UDPglucose 6-dehydrogenase: MUN80_10475.
(2) UDP-glucuronate <=> UDP-D-galacturonate (R01385, EC 5.1.3.6). Catalysed by UDP-glucuronate 4-epimerase: MUN80_03695.

Further reactions
- L-Gulonate <=> L-Gulono-1,4-lactone. L-Gulono-1,4-lactone + H2O <=> L-Gulonate (R02933, EC 3.1.1.17). Catalysed by gluconolactonase: MUN80_06200.
- L-Ribulose 5-phosphate <=> D-Xylulose 5-phosphate (R05850, EC 5.1.3.4). Catalysed by L-ribulose-5-phosphate 4-epimerase: MUN80_14375.
- D-Glucuronolactone <=> D-Glucarate. D-Glucuronolactone + NAD+ + 2 H2O <=> D-Glucarate + NADH + H+ (R02957, EC 1.2.1.3). Catalysed by aldehyde dehydrogenase (NAD+): MUN80_02645.
- 2,5-Dioxopentanoate <=> 2-Oxoglutarate. 2,5-Dioxopentanoate + NADP+ + H2O <=> 2-Oxoglutarate + NADPH + H+ (R00264, EC 1.2.1.3). Catalysed by aldehyde dehydrogenase (NAD+): MUN80_02645.

Compounds on the reference map, across all species
Pyruvate; 2-Oxoglutarate; UDP-glucose; Ascorbate; GDP-mannose; myo-Inositol; UDP-glucuronate; D-Glucuronate; D-Arabinose; D-Xylulose 5-phosphate; L-Arabinose; D-Galacturonate; 2,5-Dioxopentanoate; L-Arabinonate; D-Tagaturonate; UDP-D-galacturonate; 3-Dehydro-L-gulonate; D-Arabinono-1,4-lactone; 5-Dehydro-4-deoxy-D-glucarate; 2-Dehydro-3-deoxy-L-arabinonate; L-Gulonate; D-Glucarate; D-Arabinonate; D-Galactarate; L-Gulono-1,4-lactone; Monodehydroascorbate; L-Ribulose 5-phosphate; L-Arabinono-1,4-lactone; L-Galactono-1,4-lactone; 2-Hydroxy-3-oxopropanoate; Threonate; L-Galactose; GDP-L-galactose; D-Glucuronolactone; beta-D-Glucuronoside; 3-Dehydro-L-threonate; L-xylo-Hexulonolactone; L-Xylulose 5-phosphate; 2-Dehydro-3-deoxy-D-xylonate; 2-Dehydro-3-deoxy-D-glucarate; 1-Phospho-alpha-D-galacturonate; (4R,5S)-4,5,6-Trihydroxy-2,3-dioxohexanoate; D-Glucuronate 1-phosphate; L-Xylonate; L-Lyxonate; Dehydroascorbate; Dehydro-D-arabinono-1,4-lactone; 3-Dehydro-L-gulonate 6-phosphate; L-Gulose; L-Gulose 1-phosphate; GDP-L-gulose; beta-L-Galactose 1-phosphate; L-Galactonate; L-Ascorbate 6-phosphate; D-Galactaro-1,5-lactone; D-Galactaro-1,4-lactone; L-Galactono-1,5-lactone

Modules complete in this genome
- UDP-GlcA/GalA biosynthesis, UDP-Glc => UDP-GlcA => UDP-GalA (M00999)

Related pathways
- Citrate cycle (TCA cycle); Pentose and glucuronate interconversions; Fructose and mannose metabolism; Amino sugar and nucleotide sugar metabolism; Glyoxylate and dicarboxylate metabolism
